# Protein modification > phosphorylation > protein kinase (WEE)

Organism: Ceratophyllum demersum
Source: MapMan bin assignment (PLAZA 5.0)

Genes assigned to this bin (1):
- CDE10G0909

Identifier: 18.4.19
Parent bin: Protein modification > phosphorylation
